Siroheme biosynthesis in Methylobacterium soli

Class: Porphyrin-containing compound metabolism. Proteins placed by automatic annotation (unreviewed entries).

Sub-pathway: sirohydrochlorin from precorrin-2
Step 1 of 1: precorrin-2 dehydrogenase (EC 1.3.1.76). Genes: cobA (F6X53_17265, A0A6L3SZR5)
  precorrin-2 + NAD(+) = sirohydrochlorin + NADH + 2 H(+) [RHEA:15613]
